Organism: Tepidimonas aquatica. Proteins placed by automatic annotation (unreviewed entries).

Member: anhydro-N-acetylmuramic acid kinase (EC 2.7.1.170). Genes: anmK (Taqua_02027, A0A554WG12)
  1,6-anhydro-N-acetyl-beta-muramate + ATP + H2O = N-acetyl-D-muramate 6-phosphate + ADP + H(+) [RHEA:24952]

Pathway: 1,6-anhydro-N-acetylmuramate degradation (amino-sugar metabolism) in Tepidimonas aquatica.
